XMP biosynthesis via salvage pathway in Bradyrhizobium frederickii

Class: Purine metabolism. Proteins placed by automatic annotation (unreviewed entries).

Sub-pathway: XMP from xanthine
Step 1 of 1: xanthine phosphoribosyltransferase (EC 2.4.2.22); hypoxanthine phosphoribosyltransferase (EC 2.4.2.8). Genes: gpt (E4K66_13140, A0A4Y9L741)
  XMP + diphosphate = xanthine + 5-phospho-alpha-D-ribose 1-diphosphate [RHEA:10800]
  IMP + diphosphate = hypoxanthine + 5-phospho-alpha-D-ribose 1-diphosphate [RHEA:17973]
  GMP + diphosphate = guanine + 5-phospho-alpha-D-ribose 1-diphosphate [RHEA:25424]
